phospholipases

Organism: Brachypodium distachyon
Source: BrachyCyc Gramene table (computationally predicted pathway/genome database)

Identifier: LIPASYN-PWY
Synonyms: phospholipase pathway
Pathway class: Fatty Acid and Lipid Degradation; Metabolic Clusters
Evidence in the reference record: computational

Summary (from the reference record of this pathway):
Phospholipases hydrolyze phospholipids, and are ubiquitous in all organisms. In plants, at least four types of phospholipases have been reported including phospholipase A1 (PLA1), phospholipase A2 (PLA2), phospholipase C (PLC), and phospholipase D (PLD). PLAs are directly implicated in the removal of unusual fatty acids from phospholipids for their integration into triacylglycerol. PLAs are also involved in plant signal transduction, such as responding to auxin stimulation of growth, pathogen and elicitor (reviewed in[PMID 15130548]). PLCs hydrolyze phosphotidylinositol 4,5-bisphosphate (PIP2) to inositol 1,4,5-triphosphate and diacylglycerol, and are thus important in secondary messenger pathways[PMID 11377433]. Broad physiological activities have been postulated for PLDs, including plant responses to abscisic acid, ethylene, wounding, pathogen elicitation, seed germination, water loss, and nodulation[PMID 11706190]. PLA1 and PLA2 specifically hydrolyze the sn-1 and sn-2 acyl ester bond of phospholipids, respectively. In addition to PLA, phospholipase B (PLB) sequentially removes both sn-1 and sn-2 acyl groups of phospholipids.

Reaction steps:
1. a 1-phosphatidyl-1D-myo-inositol 4,5-bisphosphate + H2O => a 1,2-diacyl-sn-glycerol + D-myo-inositol (1,4,5)-trisphosphate + H+ (EC 3.1.4.11; 3.1.4.11-RXN)
   enzyme: phosphoric diester hydrolase activity, encoded by BRADI4G45180, BRADI1G65610, BRADI2G38170, BRADI1G16560
2. a phosphatidylcholine + H2O => phosphocholine + a 1,2-diacyl-sn-glycerol + H+ (EC 3.1.4.3; PHOSPHOLIPASE-C-RXN)
   enzyme: phosphoric diester hydrolase activity, encoded by BRADI3G13100, BRADI5G10177, BRADI4G45180, BRADI4G36370, BRADI4G08470, BRADI1G65610, BRADI2G38170, BRADI1G16560
   enzyme: hydrolase activity, acting on ester bonds, encoded by BRADI1G03250, BRADI2G61140, BRADI2G03657, BRADI1G01190
   enzyme: phospholipase C activity, encoded by BRADI5G27230
3. a phosphatidylcholine + H2O => a 1-lysophosphatidylcholine + a fatty acid + H+ (EC 3.1.1.32; PHOSPHOLIPASE-A1-RXN)
   enzyme: triglyceride lipase activity, encoded by BRADI4G20230, BRADI4G20220, BRADI2G57760, BRADI3G14850, BRADI3G50430
   enzyme: phosphatidylcholine-sterol O-acyltransferase activity, encoded by BRADI4G35000, BRADI5G21757
4. a phosphatidylcholine + H2O => a 2-lysophosphatidylcholine + a fatty acid + H+ (EC 3.1.1.4; PHOSPHOLIPASE-A2-RXN)
   enzyme: unnamed (annotated "phospholipid metabolic process"), encoded by BRADI3G19150, BRADI2G14410, BRADI1G11120, BRADI2G33510, BRADI4G16650, BRADI3G60710, BRADI2G08350, BRADI4G09780, BRADI2G05540, BRADI5G25637, BRADI2G41940, BRADI1G67460
   enzyme: ORF, encoded by BRADI4G08810, BRADI1G66200, BRADI2G56200
   enzyme: NAD+ kinase activity, encoded by BRADI2G26930
   enzyme: protein domain specific binding, encoded by BRADI1G11290
   enzyme: protein tyrosine kinase activity, encoded by BRADI2G42250
   enzyme: translation, encoded by BRADI2G45730
5. a phosphatidylcholine + H2O => a phosphatidate + choline + H+ (EC 3.1.4.4; PHOSCHOL-RXN)
   enzyme: phospholipase D activity, encoded by BRADI1G36580, BRADI1G60680, BRADI3G31637, BRADI4G36800, BRADI4G30500, BRADI2G34290, BRADI1G77265, BRADI2G04480, BRADI1G53085
   enzyme: unnamed (annotated "metabolic process"), encoded by BRADI3G31655
   enzyme: ORF, encoded by BRADI3G31650
   enzyme: phosphoinositide binding, encoded by BRADI2G27947, BRADI2G11807

Genes (52): BRADI4G45180, BRADI1G65610, BRADI2G38170, BRADI1G16560, BRADI3G13100, BRADI5G10177, BRADI1G03250, BRADI4G36370, BRADI2G61140, BRADI4G08470, BRADI5G27230, BRADI2G03657, BRADI1G01190, BRADI4G20230, BRADI4G35000, BRADI5G21757, BRADI4G20220, BRADI2G57760, BRADI3G14850, BRADI3G50430, BRADI3G19150, BRADI2G14410, BRADI4G08810, BRADI1G11120, BRADI2G33510, BRADI4G16650, BRADI1G66200, BRADI2G26930, BRADI1G11290, BRADI2G42250, BRADI3G60710, BRADI2G08350, BRADI4G09780, BRADI2G45730, BRADI2G05540, BRADI2G56200, BRADI5G25637, BRADI2G41940, BRADI1G67460, BRADI1G36580, BRADI1G60680, BRADI3G31637, BRADI3G31655, BRADI4G36800, BRADI4G30500, BRADI3G31650, BRADI2G34290, BRADI1G77265, BRADI2G27947, BRADI2G04480, BRADI1G53085, BRADI2G11807
